Organism: Drosophila melanogaster

Inferred computationally, by protein orthology, from the curated human pathway; names of forms and residue numbers follow that pathway's proteins.

Steps (the source gives no order):

(1) Isomerization of cis,cis-3,6-Dodecadienoyl-CoA to form trans,cis-Lauro-2,6-dienoyl-CoA
(3Z,6Z)-dodecadienoyl-CoA -> trans,cis-Lauro-2,6-dienoyl-CoA
Location: mitochondrial matrix
Catalyst: DCI dimer, delta(3)-delta(2)-enoyl-CoA isomerase activity (EC 5.3.3.8)
Where:
  trans,cis-Lauro-2,6-dienoyl-CoA = (2-trans,6-cis)-dodeca-2,6-dienoyl-CoA
  DCI dimer = complex of 2 ECI1 (CG4598)

(2) 3E)-decenoyl-CoA => (2E)-decenoyl-CoA
3-trans-decenoyl-CoA -> tdec2-CoA
Location: mitochondrial matrix
Catalyst: DCI dimer, intramolecular oxidoreductase activity (EC 5.3)
Where:
  3-trans-decenoyl-CoA = trans-dec-3-enoyl-CoA(4-)
  tdec2-CoA = trans-dec-2-enoyl-CoA(4-)
Leads on, in another pathway, to: (2E)-decenoyl-CoA + H2O => (3S)-hydroxydecanoyl-CoA; MECR dimer reduces tdec2-CoA to DEC-CoA

(3) dehydrogenation of 4-cis-decenoyl-CoA to form 2-trans-4-cis-decadienoyl-CoA
4-cis-decenoyl-CoA + FAD -> FADH2 + (2E,4Z)-deca-2,4-dienoyl-CoA
Location: mitochondrial matrix
Catalyst: ACADM tetramer, acyl-CoA dehydrogenase activity (EC 1.3.99.3)
Where:
  4-cis-decenoyl-CoA = cis-dec-4-enoyl-CoA
  ACADM tetramer = complex of 4 ACADM (Mcad)

Members (2): CG4598, Mcad

Name of the pathway: mitochondrial fatty acid beta-oxidation of unsaturated fatty acids
Reactome R-DME-77288; GO: fatty acid beta-oxidation (GO:0006635)

Parent pathway: Mitochondrial Fatty Acid Beta-Oxidation

PMID: 12397064